Pathway: Phenylalanine metabolism - Nostocoides sp. HKS02
KEGG pathway teh00360
Organism: Nostocoides sp. HKS02 (Prokaryotes > Bacteria > Actinomycetota > Nostocoides)
Derived from the reference map by orthology, which does not show that the pathway is active here.
Class: Metabolism > Amino acid metabolism

Phenylacetate degradation, phenylaxetate => acetyl-CoA/succinyl-CoA (module M00878, partly present)
Step 1: Phenylacetic acid => Phenylacetyl-CoA. ATP + Phenylacetic acid + CoA <=> AMP + Diphosphate + Phenylacetyl-CoA (R02539, EC 6.2.1.30). Catalysed by phenylacetate-CoA ligase: paaF (GKE56_11230).
Step 2: Phenylacetyl-CoA => 2-(1,2-Epoxy-1,2-dihydrophenyl)acetyl-CoA. Phenylacetyl-CoA + Oxygen + NADPH + H+ <=> 2-(1,2-Epoxy-1,2-dihydrophenyl)acetyl-CoA + H2O + NADP+ (R09838, EC 1.14.13.149). Catalysed by ring-1,2-phenylacetyl-CoA epoxidase subunit PaaB: GKE56_02350; ring-1,2-phenylacetyl-CoA epoxidase subunit PaaD: paaJ (GKE56_02360).
Step 3: 2-(1,2-Epoxy-1,2-dihydrophenyl)acetyl-CoA <=> 2-Oxepin-2(3H)-ylideneacetyl-CoA (R09837, EC 5.3.3.18). Catalysed by 2-(1,2-epoxy-1,2-dihydrophenyl)acetyl-CoA isomerase: GKE56_09950.
Step 4: 2-Oxepin-2(3H)-ylideneacetyl-CoA => 3-Oxo-5,6-dehydrosuberyl-CoA semialdehyde. Reaction R09836. No gene is listed for this step.
Step 5: 3-Oxo-5,6-dehydrosuberyl-CoA semialdehyde => 3-Oxo-5,6-dehydrosuberyl-CoA. Reaction R09820. No gene is listed for this step.
Step 6: 3-Oxo-5,6-dehydrosuberyl-CoA => 5-Carboxy-2-pentenoyl-CoA. 3-Oxo-5,6-dehydrosuberyl-CoA + CoA <=> 5-Carboxy-2-pentenoyl-CoA + Acetyl-CoA (R09839, EC 2.3.1.223). Catalysed by 2-(1,2-epoxy-1,2-dihydrophenyl)acetyl-CoA isomerase: GKE56_09950.
Step 7: 5-Carboxy-2-pentenoyl-CoA => (3S)-3-Hydroxyadipyl-CoA. 5-Carboxy-2-pentenoyl-CoA + H2O <=> (3S)-3-Hydroxyadipyl-CoA (R06942, EC 4.2.1.17). Catalysed by enoyl-CoA hydratase: GKE56_01440.
Step 8: (3S)-3-Hydroxyadipyl-CoA => 3-Oxoadipyl-CoA. (3S)-3-Hydroxyadipyl-CoA + NAD+ <=> 3-Oxoadipyl-CoA + NADH + H+ (R06941, EC 1.1.1.157). Catalysed by 3-hydroxybutyryl-CoA dehydrogenase: GKE56_08410.
Step 9: 3-Oxoadipyl-CoA => Succinyl-CoA. Reaction R00829. No gene is listed for this step.

Further reactions
- trans-Cinnamate => cis-3-(3-Carboxyethenyl)-3,5-cyclohexadiene-1,2-diol. trans-Cinnamate + Oxygen + NADH + H+ <=> cis-3-(3-Carboxyethenyl)-3,5-cyclohexadiene-1,2-diol + NAD+ (R06783, EC 1.14.12.19). Catalysed by 3-phenylpropionate/trans-cinnamate dioxygenase ferredoxin reductase component: GKE56_02315; 3-phenylpropionate/trans-cinnamate dioxygenase ferredoxin component: GKE56_04145.
- Phenylpropanoate => cis-3-(Carboxy-ethyl)-3,5-cyclo-hexadiene-1,2-diol. Phenylpropanoate + Oxygen + NADH + H+ <=> cis-3-(Carboxy-ethyl)-3,5-cyclo-hexadiene-1,2-diol + NAD+ (R06782, EC 1.14.12.19). Catalysed by 3-phenylpropionate/trans-cinnamate dioxygenase ferredoxin reductase component: GKE56_02315; 3-phenylpropionate/trans-cinnamate dioxygenase ferredoxin component: GKE56_04145.
- Phenylacetyl-CoA => Phenylacetic acid. Phenylacetyl-CoA + H2O <=> Phenylacetic acid + CoA (R09840, EC 3.1.2.-). Catalysed by acyl-CoA thioesterase: paaI (GKE56_12570).
- Phenylpyruvate <=> L-Phenylalanine. L-Phenylalanine + 2-Oxoglutarate <=> Phenylpyruvate + L-Glutamate (R00694, EC 2.6.1.9). Catalysed by histidinol-phosphate aminotransferase: GKE56_09840, hisC (GKE56_12525), GKE56_03100.
- D-Phenylalanine => Phenylpyruvate. D-Phenylalanine + H2O + Quinone <=> Phenylpyruvate + Ammonia + Hydroquinone (R01374, EC 1.4.5.1). Catalysed by D-amino-acid dehydrogenase: GKE56_13340.
- Phenylpyruvate => 2-Hydroxyphenylacetate. Phenylpyruvate + Oxygen <=> 2-Hydroxyphenylacetate + CO2 (R01372, EC 1.13.11.27). Catalysed by 4-hydroxyphenylpyruvate dioxygenase: hppD (GKE56_01670).
- 2-Phenylacetamide => Phenylacetic acid. 2-Phenylacetamide + H2O <=> Phenylacetic acid + Ammonia (R02540, EC 3.5.1.4). Catalysed by amidase: GKE56_07040, GKE56_14135.
- Phenethylamine <=> Phenylacetaldehyde. Phenethylamine + Oxygen + H2O <=> Phenylacetaldehyde + Ammonia + Hydrogen peroxide (R02613, EC 1.4.3.4). Catalysed by monoamine oxidase: GKE56_08995.
